Cell cycle organisation > DNA replication > telomere replication > telomere integrity maintenance complex > component STN1
Durio zibethinus, MapMan bin assignment (PLAZA 5.0)

Identifier: 13.2.5.2.1
Parent bin: Cell cycle organisation > DNA replication > telomere replication > telomere integrity maintenance complex

Genes assigned to this bin (1):
- Duzib128G1180
